A KEGG organism pathway
Organism: Martelella lutilitoris (Prokaryotes > Bacteria > Alphaproteobacteria > Martelella)
Projected from a reference pathway through KEGG orthologs, so not all of it need apply to this organism.

Reaction sequence 1:
1) Pantothenate => D-4'-Phosphopantothenate. ATP + Pantothenate <=> ADP + D-4'-Phosphopantothenate (R03018, EC 2.7.1.33). Catalysed by type I pantothenate kinase: JET14_20500.
2) D-4'-Phosphopantothenate => (R)-4'-Phosphopantothenoyl-L-cysteine. CTP + D-4'-Phosphopantothenate + L-Cysteine <=> CMP + Diphosphate + (R)-4'-Phosphopantothenoyl-L-cysteine (R04231, EC 6.3.2.5). Catalysed by phosphopantothenoylcysteine decarboxylase / phosphopantothenate---cysteine ligase: coaBC (JET14_00390).
3) (R)-4'-Phosphopantothenoyl-L-cysteine => Pantetheine 4'-phosphate. (R)-4'-Phosphopantothenoyl-L-cysteine <=> Pantetheine 4'-phosphate + CO2 (R03269, EC 4.1.1.36). Catalysed by phosphopantothenoylcysteine decarboxylase / phosphopantothenate---cysteine ligase: coaBC.
4) Pantetheine 4'-phosphate <=> Dephospho-CoA. ATP + Pantetheine 4'-phosphate <=> Diphosphate + Dephospho-CoA (R03035, EC 2.7.7.3). Catalysed by pantetheine-phosphate adenylyltransferase: coaD (JET14_09810).
5) Dephospho-CoA => CoA. ATP + Dephospho-CoA <=> ADP + CoA (R00130, EC 2.7.1.24). Catalysed by dephospho-CoA kinase: JET14_00215.

Reaction sequence 2:
1) Uracil <=> 5,6-Dihydrouracil. 5,6-Dihydrouracil + NAD+ <=> Uracil + NADH + H+ (R00977, EC 1.3.1.1). Catalysed by dihydropyrimidine dehydrogenase (NAD+) subunit PreT: JET14_05680; dihydropyrimidine dehydrogenase (NAD+) subunit PreA: preA (JET14_05675).
2) 5,6-Dihydrouracil => 3-Ureidopropionate. 5,6-Dihydrouracil + H2O <=> 3-Ureidopropionate (R02269, EC 3.5.2.2). Catalysed by dihydropyrimidinase: hydA (JET14_05645).
3) 3-Ureidopropionate => beta-Alanine. 3-Ureidopropionate + H2O <=> beta-Alanine + CO2 + Ammonia (R00905, EC 3.5.1.6). Catalysed by beta-ureidopropionase / N-carbamoyl-L-amino-acid hydrolase: JET14_05660, JET14_20175.
4) New starting compound: Thymine => (R)-5,6-Dihydrothymine. (R)-5,6-Dihydrothymine + NAD+ <=> Thymine + NADH + H+ (R11026, EC 1.3.1.1). Catalysed by dihydropyrimidine dehydrogenase (NAD+) subunit PreT: JET14_05680; dihydropyrimidine dehydrogenase (NAD+) subunit PreA: preA.
5) (R)-5,6-Dihydrothymine => (R)-3-Ureidoisobutyrate. (R)-5,6-Dihydrothymine + H2O <=> (R)-3-Ureidoisobutyrate (R03055, EC 3.5.2.2). Catalysed by dihydropyrimidinase: hydA.
6) (R)-3-Ureidoisobutyrate => (R)-3-Amino-2-methylpropanoate. (R)-3-Ureidoisobutyrate + H2O <=> (R)-3-Amino-2-methylpropanoate + CO2 + Ammonia (R04666, EC 3.5.1.6). Catalysed by beta-ureidopropionase / N-carbamoyl-L-amino-acid hydrolase: JET14_05660, JET14_20175.

Further reactions:
* 2-Dehydropantoate <=> (R)-Pantoate. (R)-Pantoate + NADP+ <=> 2-Dehydropantoate + NADPH + H+ (R02472, EC 1.1.1.169). Catalysed by 2-dehydropantoate 2-reductase: JET14_03025.
* L-Valine <=> 3-Methyl-2-oxobutanoic acid. L-Valine + 2-Oxoglutarate <=> 3-Methyl-2-oxobutanoic acid + L-Glutamate (R01214, EC 2.6.1.42). Catalysed by branched-chain amino acid aminotransferase: JET14_14640, JET14_15415.
* 3-Aminopropanal => beta-Alanine. 3-Aminopropanal + NAD+ + H2O <=> beta-Alanine + NADH + H+ (R00904, EC 1.2.1.3). Catalysed by aldehyde dehydrogenase (NAD+): JET14_04380, JET14_16085, JET14_08105.
* Pantetheine 4'-phosphate <=> Dephospho-CoA. Dephospho-CoA + H2O <=> Pantetheine 4'-phosphate + AMP (R03036, EC 3.6.1.9). Catalysed by nucleoside triphosphate diphosphatase: mazG (JET14_09385).
* CoA + Apo-[acyl-carrier protein] => Acyl-carrier protein + Adenosine 3',5'-bisphosphate. CoA + Apo-[acyl-carrier protein] <=> Adenosine 3',5'-bisphosphate + Acyl-carrier protein (R01625, EC 2.7.8.7). Catalysed by holo-[acyl-carrier protein] synthase: JET14_10790.
* Pyruvate => (S)-2-Acetolactate. (S)-2-Acetolactate + CO2 <=> 2 Pyruvate (R00226, EC 2.2.1.6). Catalysed by acetolactate synthase I/II/III large subunit: JET14_01515, JET14_02210, JET14_11165, JET14_17125; acetolactate synthase I/III small subunit: ilvN (JET14_11160).
* (S)-2-Acetolactate => (R)-2,3-Dihydroxy-3-methylbutanoate. (R)-2,3-Dihydroxy-3-methylbutanoate + NADP+ <=> (S)-2-Acetolactate + NADPH + H+ (R04439, EC 1.1.1.86). Catalysed by ketol-acid reductoisomerase: ilvC (JET14_08875).
* (R)-2,3-Dihydroxy-3-methylbutanoate => 3-Methyl-2-oxobutanoic acid. (R)-2,3-Dihydroxy-3-methylbutanoate <=> 3-Methyl-2-oxobutanoic acid + H2O (R04441, EC 4.2.1.9). Catalysed by dihydroxy-acid dehydratase: ilvD (JET14_14000).
* Pantetheine => Pantetheine 4'-phosphate. ATP + Pantetheine <=> ADP + Pantetheine 4'-phosphate (R02971, EC 2.7.1.33). Catalysed by type I pantothenate kinase: JET14_20500.
* N-((R)-Pantothenoyl)-L-cysteine => (R)-4'-Phosphopantothenoyl-L-cysteine. ATP + N-((R)-Pantothenoyl)-L-cysteine <=> ADP + (R)-4'-Phosphopantothenoyl-L-cysteine (R04391, EC 2.7.1.33). Catalysed by type I pantothenate kinase: JET14_20500.

The pathway described above: Pantothenate and CoA biosynthesis - Martelella lutilitoris
KEGG pathway mlut00770
Class: Metabolism > Metabolism of cofactors and vitamins

Modules complete in this genome:
* Valine/isoleucine biosynthesis, pyruvate => valine / 2-oxobutanoate => isoleucine (M00019)
* Pyrimidine degradation, uracil => beta-alanine, thymine => 3-aminoisobutanoate (M00046)
* Coenzyme A biosynthesis, pantothenate => CoA (M00120)
